MapMan bin: Redox homeostasis > ascorbate-based redox regulation > ascorbate metabolism > L-gulose and D-gluconorate biosynthesis pathways > L-gulono-1,4-lactone oxidase (GULLO)
Species: Phyllostachys edulis
Database: MapMan bin assignment (PLAZA 5.0)
Identifier: 10.5.6.2.1
Parent bin: Redox homeostasis > ascorbate-based redox regulation > ascorbate metabolism > L-gulose and D-gluconorate biosynthesis pathways

Genes assigned to this bin (7):
- PH02Gene10221
- PH02Gene12292
- PH02Gene12293
- PH02Gene14597
- PH02Gene16121
- PH02Gene24803
- PH02Gene49061
